Organism: Zoysia japonica ssp. nagirizaki
Source: MapMan bin assignment (PLAZA 5.0)

Genes assigned to this bin (2):
- Zjn_sc00012.1.g00140.1.am.mkhc
- Zjn_sc00027.1.g00150.1.sm.mkhc

MapMan bin: RNA processing > messenger ribonucleoparticle (mRNP) export > TREX/THO mRNP trafficking complex > helicase (UAP56)
Identifier: 16.10.1.3
Parent bin: RNA processing > messenger ribonucleoparticle (mRNP) export > TREX/THO mRNP trafficking complex
